Organism: Oceanisphaera avium. Proteins placed by automatic annotation (unreviewed entries).

Sub-pathway: glutathione from L-cysteine and L-glutamate
Step 1 of 2: glutamate--cysteine ligase (EC 6.3.2.2). Genes: gshA (CBP12_07710, A0A1Y0CXK2)
  L-cysteine + L-glutamate + ATP = gamma-L-glutamyl-L-cysteine + ADP + phosphate + H(+) [RHEA:13285]
Step 2 of 2: glutathione synthase (EC 6.3.2.3). Genes: gshB (CBP12_04845, A0A1Y0CW36)
  gamma-L-glutamyl-L-cysteine + glycine + ATP = glutathione + ADP + phosphate + H(+) [RHEA:13557]

Pathway: glutathione biosynthesis (sulfur metabolism) in Oceanisphaera avium.
